# SNARE interactions in vesicular transport - Bubalus bubalis (water buffalo)
KEGG pathway bbub04130
Organism: Bubalus bubalis (water buffalo) (Eukaryotes > Animals > Mammals > Artiodactyla)
Projected from a reference pathway through KEGG orthologs, so not all of it need apply to this organism.
Class: Genetic Information Processing > Folding, sorting and degradation

[Interactions and regulation (reference wiring, genes placed by orthology)]
- VAMP1/VAMP2/VAMP3 activates the complex of SNAP23 + STX1A group (STX1A, STX3, STX1B, STX2, STX4).
- VAMP4 activates the complex of SNAP23 + STX1A group.
- VAMP4 activates the complex of STX16 + STX6 + VTI1A/VTI1B/102390404 [VTI1].
- YKT6 activates the complex of VTI1A/VTI1B/102390404 [VTI1] + STX8 + STX7.
- BET1L/BET1 activates the complex of SEC22B + GOSR2 + STX5.
- SEC22B activates the complex of BNIP1 + USE1 + STX18.

[Genes]
- STX3 (102389384): syntaxin-3 isoform X2 [K08486]
- USE1 (102389443): vesicle transport protein USE1 [K08507]
- SNAP29 (102389801): synaptosomal-associated protein 29 isoform X2 [K08509]
- VAMP7 (102390298): vesicle-associated membrane protein 7 isoform X1 [K08515]
- 102390404: vesicle transport through interaction with t-SNAREs 1 [K08493]
- STX11 (102390508): syntaxin-11 isoform X1 [K08487]
- SNAP23 (102391361): synaptosomal-associated protein 23 isoform X2 [K08508]
- VTI1A (102392116): vesicle transport through interaction with t-SNAREs homolog 1A isoform X3 [K08493]
- VAMP8 (102393753): vesicle-associated membrane protein 8 [K08512]
- VAMP5 (102394075): vesicle-associated membrane protein 5 [K08514]
- STX8 (102394485): syntaxin-8 isoform X2 [K08501]
- YKT6 (102394748): synaptobrevin homolog YKT6 isoform X1 [K08516]
- STX7 (102395388): syntaxin-7 [K08488]
- STX1A (102395420): syntaxin-1A isoform X2 [K04560]
- STX4 (102401150): syntaxin-4 isoform X3 [K13502]
- STX1B (102401364): syntaxin-1B [K08486]
- VAMP1 (102401751): vesicle-associated membrane protein 1 isoform X1 [K08510]
- BET1L (102402093): BET1-like protein isoform X4 [K08504]
- STX19 (102403758): syntaxin-19 [K08487]
- VAMP3 (102406037): vesicle-associated membrane protein 3 isoform X2 [K13505]
- GOSR1 (102406265): Golgi SNAP receptor complex member 1 isoform X2 [K08495]
- STX18 (102406303): syntaxin-18 isoform X1 [K08492]
- STX16 (102406544): syntaxin-16 isoform X1 [K08489]
- VTI1B (102406796): vesicle transport through interaction with t-SNAREs homolog 1B [K08493]
- VAMP2 (102408985): vesicle-associated membrane protein 2 [K13504]
- SEC22B (102410121): vesicle-trafficking protein SEC22b [K08517]
- STX6 (102411449): syntaxin-6 [K08498]
- BNIP1 (102412696): vesicle transport protein SEC20 [K08497]
- STX17 (102413413): syntaxin-17 [K08491]
- GOSR2 (102414027): Golgi SNAP receptor complex member 2 isoform X1 [K08496]
- BET1 (102414096): BET1 homolog [K08504]
- STX5 (102414938): syntaxin-5 isoform X2 [K08490]
- STX2 (102415991): syntaxin-2 isoform X4 [K08486]
- 112586152: vesicle-associated membrane protein 714 isoform X2 [K08515]
- VAMP4 (123329070): vesicle-associated membrane protein 4 isoform X1 [K08513]
